Fatty acid biosynthesis in Geobacter anodireducens

Class: Lipid metabolism. Proteins placed by automatic annotation (unreviewed entries).

Member: enoyl-[acyl-carrier-protein] reductase (NADH) (EC 1.3.1.9). Genes: SE37_09865 (A0A0C1U5C3)
  a 2,3-saturated acyl-[ACP] + NAD(+) = a (2E)-enoyl-[ACP] + NADH + H(+) [RHEA:10240]
Member: beta-ketoacyl-[acyl-carrier-protein] synthase III (EC 2.3.1.180). Genes: fabH (SE37_15765, A0A0C1QSQ9), fabH (SE37_07140, A0A0C1TSX2)
  malonyl-[ACP] + acetyl-CoA + H(+) = 3-oxobutanoyl-[ACP] + CO2 + CoA [RHEA:12080]
Member: 3-oxoacyl-[acyl-carrier-protein] reductase (EC 1.1.1.100). Genes: SE37_07130 (A0A0C1QW93)
  a (3R)-hydroxyacyl-[ACP] + NADP(+) = a 3-oxoacyl-[ACP] + NADPH + H(+) [RHEA:17397]
Member: beta-ketoacyl-[acyl-carrier-protein] synthase I (EC 2.3.1.41); beta-ketoacyl-[acyl-carrier-protein] synthase II (EC 2.3.1.179). Genes: SE37_07120 (A0A0C1TNI9)
  a fatty acyl-[ACP] + malonyl-[ACP] + H(+) = a 3-oxoacyl-[ACP] + holo-[ACP] + CO2 [RHEA:22836]
  (9Z)-hexadecenoyl-[ACP] + malonyl-[ACP] + H(+) = 3-oxo-(11Z)-octadecenoyl-[ACP] + holo-[ACP] + CO2 [RHEA:55040]
Other members. Genes: SE37_04555 (A0A0C1TRQ9), acpP (SE37_07125, A0A0C1U3R3)
